1926283.3 (emmamglass/ProbioticsAndWomensHealth): Glucosinolate biosynthesis
Organism: Lachnoclostridium edouardi
6 reactions and 1 gene.
The model file names no subsystems; reactions are grouped by the subsystem or pathway that their identifiers have in BiGG, VMH, KEGG or MetaCyc, so a group may be only a fragment of its pathway.
The model names genes by KEGG entries, such as cbol:CGC65_10875. These are probably homologs, not this organism's own genes.

reaction | equation | compartment | EC | gene rule | PMID
2-(2'-methylthio)ethylmalate hydroxymutase | 2-(2'-Methylthio)ethylmalate ⇌ 3-(2'-Methylthio)ethylmalate | cytosol | 5.4.4.- | cbol:CGC65_10875 | -
2-(3'-methylthio)heptylmalate hydroxymutase | 2-(7'-Methylthio)heptylmalate ⇌ 3-(7'-Methylthio)heptylmalate | cytosol | 5.4.4.- | cbol:CGC65_10875 | -
2-(3'-methylthio)butylmalate hydroxymutase | 2-(4'-Methylthio)butylmalate ⇌ 3-(4'-Methylthio)butylmalate | cytosol | 5.4.4.- | cbol:CGC65_10875 | -
2-(3'-methylthio)pentylmalate hydroxymutase | 2-(5'-Methylthio)pentylmalate ⇌ 3-(5'-Methylthio)pentylmalate | cytosol | 5.4.4.- | cbol:CGC65_10875 | -
2-(3'-methylthio)hexylmalate hydroxymutase | 2-(6'-Methylthio)hexylmalate ⇌ 3-(6'-Methylthio)hexylmalate | cytosol | 5.4.4.- | cbol:CGC65_10875 | -
2-(3'-methylthio)propylmalate hydroxymutase | 2-(3'-Methylthio)propylmalate ⇌ 3-(3'-Methylthio)propylmalate | cytosol | 5.4.4.- | cbol:CGC65_10875 | -